# Protein modification > lipidation > glycophosphatidylinositol (GPI) anchor addition > GPI pre-assembly > GPI N-acetylglucosamine transferase complex > component PIG-C

Organism: Oropetium thomaeum
Source: MapMan bin assignment (PLAZA 5.0)

Genes assigned to this bin (1):
- Ot_Chr1_g02796

Identifier: 18.3.4.1.1.2
Parent bin: Protein modification > lipidation > glycophosphatidylinositol (GPI) anchor addition > GPI pre-assembly > GPI N-acetylglucosamine transferase complex
